D-glycero-D-manno-heptose 7-phosphate biosynthesis in Halomonas shengliensis

Class: Carbohydrate biosynthesis. Proteins placed by automatic annotation (unreviewed entries).

Sub-pathway: D-glycero-alpha-D-manno-heptose 7-phosphate and D-glycero-beta-D-manno-heptose 7-phosphate from sedoheptulose 7-phosphate
Step 1 of 1: D-sedoheptulose-7-phosphate isomerase (EC 5.3.1.28). Genes: gmhA (SAMN04487957_10821, A0A1H0KKL1)
  2 D-sedoheptulose 7-phosphate = D-glycero-alpha-D-manno-heptose 7-phosphate + D-glycero-beta-D-manno-heptose 7-phosphate [RHEA:27489]
